Streptomyces lividans TK24 (jmcamza/biotech-strains-gems): Aromatic Compounds Degradation, Toluene Pathway
Organism: Streptomyces lividans TK24
11 reactions and 3 genes.
The model file names no subsystems; reactions are grouped by the subsystem or pathway that their identifiers have in BiGG, VMH, KEGG or MetaCyc, so a group may be only a fragment of its pathway.

1. Catechol 2 3 dioxygenase (CAT23DOX), EC 1.13.11.2
   O2 + Catechol -> 2-Hydroxymuconate semialdehyde  (cytosol)

2. 2 hydroxymuconic semi aldehyde (HMSH), EC 3.7.1.9
   H2O + 2-Hydroxymuconate semialdehyde -> Formate + 2 H+ + 2-Oxopent-4-enoate  (cytosol)
   Genes: WP_003975922.1

3. Toluene monooxygenase  pWW0 (PXMO), EC 1.14.13.-
   H+ + Nicotinamide adenine dinucleotide - reduced + O2 + P-methyltoluene -> H2O + Nicotinamide adenine dinucleotide + 4-methylbenzyl alcohol  (cytosol)

4. Benzyl alcohol dehydrogenase (4MBZALDH), EC 1.1.1.90
   Nicotinamide adenine dinucleotide + 4-methylbenzyl alcohol -> H+ + Nicotinamide adenine dinucleotide - reduced + P-methylbenzaldehyde  (cytosol)
   Genes: WP_003977846.1

5. Benzaldehyde dehydrogenase (4MBZDH), EC 1.2.1.28, 1.2.1.3, 1.2.1.7
   H2O + Nicotinamide adenine dinucleotide + P-methylbenzaldehyde -> 2 H+ + Nicotinamide adenine dinucleotide - reduced + P-toluate  (cytosol)
   Genes: WP_003971708.1

6. Benzoate 1 2 dioxygenase (PTOLDOX), EC 1.14.12.-
   H+ + Nicotinamide adenine dinucleotide - reduced + O2 + P-toluate -> Nicotinamide adenine dinucleotide + Cis-1,2-Dihydroxy-4-methylcyclohexa-3,5-diene-1-carboxylate  (cytosol)

7. 1 2 dihydrodihydroxybenzoate dehydrogenase (DH4MCHCDH), EC 1.3.1.67
   Nicotinamide adenine dinucleotide + Cis-1,2-Dihydroxy-4-methylcyclohexa-3,5-diene-1-carboxylate -> CO2 + Nicotinamide adenine dinucleotide - reduced + 4-Methylcatechol  (cytosol)

8. Catechol 2 3 dioxygenase (4MCAT23DOX), EC 1.13.11.2
   O2 + 4-Methylcatechol -> H+ + 2-Hydroxy-5-methyl-cis,cis-muconic semialdehyde  (cytosol)

9. 2 hydroxymuconic semi aldehyde  p xylene (HMSH2), EC 3.7.1.9
   H2O + 2-Hydroxy-5-methyl-cis,cis-muconic semialdehyde -> Formate + H+ + 2-Hydroxy-cis-hex-2,4-dienoate  (cytosol)
   Genes: WP_003975922.1

10. 2 oxopent 4 enoate hydratase p xylene (OP4ENH2), EC 4.2.1.132
   H2O + 2-Hydroxy-cis-hex-2,4-dienoate -> 4-Hydroxy-2-oxohexanoic acid  (cytosol)

11. 4-hydroxy-2-oxopentanoate aldolase(p-xylene) (HOPNTAL2), EC 4.1.3.43
   4-Hydroxy-2-oxohexanoic acid -> Propanal + Pyruvate  (cytosol)